One subsystem of EMBL GEMs Brevibacterium yomogidense B Co 03 10, a genome-scale metabolic model of Brevibacterium yomogidense B Co 03 10: 6 reactions and 7 genes.
The model file names no subsystems; reactions are grouped by the subsystem or pathway that their identifiers have in BiGG, VMH, KEGG or MetaCyc, so a group may be only a fragment of its pathway.

1. Lysine oxygenase, EC 1.13.12.2
   L-Lysine + O2 => CO2 + H+ + H2O + 5-Aminopentanamide  (cytosol)

2. APENTAMAH, EC 3.5.1.30
   H2O + 5-Aminopentanamide => 5-Aminopentanoate + Ammonia  (cytosol)
   Genes: WP_087006381.1

3. 5-aminopentanoate:2-oxoglutarate aminotransferase, EC 2.6.1.48
   2-Oxoglutarate + 5-Aminopentanoate <=> L-Glutamate + 5-Oxopentanoate  (cytosol)
   Genes: WP_087008994.1

4. Glutarate-semialdehyde:NAD+ oxidoreductase, EC 1.2.1.20
   H2O + NAD+ + 5-Oxopentanoate => 2 H+ + NADH + Glutarate  (cytosol)
   Genes: WP_087005516.1 or WP_087005584.1 or WP_087009002.1

5. Glutaryl-CoA synthetase, EC 6.2.1.6
   ATP + CoA + Glutarate => ADP + Phosphate + Glutaryl-CoA  (cytosol)

6. Glutaryl-CoA dehydrogenase (citosol), EC 1.3.99.7
   FAD + H+ + Glutaryl-CoA => Crotonoyl-CoA + CO2 + FADH2  (cytosol)
   Genes: WP_087007937.1 or WP_087008202.1

Subsystem: Lysine metabolism